Organism: Chenopodium quinoa
Source: MapMan bin assignment (MapMan store resource 546)

Regulatory protein (3):
aur62014362-ra, aur62019104-ra, aur62019103-ra

Transcription factor (2):
aur62037364-ra, aur62042690-ra

Homolog pairing factor (2):
aur62008480-ra, aur62021613-ra

Chromosome axis protein (2):
aur62011691-ra aur62024551-ra

Chromosome axis protein (2):
aur62014816-ra aur62017011-ra

MapMan bin: Cell division > meiotic recombination > meiotic initiation
Identifier: 13.3.1
Parent bin: Cell division > meiotic recombination
Child terms with annotated genes: Cell division > meiotic recombination > meiotic initiation > regulatory protein (DYAD/SWI1) (3); Cell division > meiotic recombination > meiotic initiation > transcription factor (MMD1/DUET) (2); Cell division > meiotic recombination > meiotic initiation > homolog pairing factor (ASY1) (2); Cell division > meiotic recombination > meiotic initiation > chromosome axis protein (ASY3) (2); Cell division > meiotic recombination > meiotic initiation > chromosome axis protein (ASY4) (2)
